Flagellar assembly - Gemmata sp. SH-PL17
KEGG pathway ges02040
Organism: Gemmata sp. SH-PL17 (Prokaryotes > Bacteria > Planctomycetota > Gemmata)
Derived from the reference map by orthology, which does not show that the pathway is active here.
Class: Cellular Processes > Cell motility

## Genes
  VT84_14680: flagellar hook-basal body protein FliE [K02408]
  fliF (VT84_14675): Flagellar M-ring protein [K02409]
  fliG (VT84_14670): Flagellar motor switch protein FliG [K02410]
  fliI (VT84_14660): Flagellum-specific ATP synthase [K02412; EC 7.4.2.8]
  VT84_14655: Flagellar FliJ protein [K02413]
  fliK (VT84_11595): Flagellar hook-length control protein [K02414]
  VT84_11565: flagellar basal body-associated protein FliL [K02415]
  VT84_27025: flagellar basal body-associated protein FliL [K02415]
  VT84_11570: flagellar motor switch protein FliM [K02416]
  fliN (VT84_11575): Flagellar motor switch protein FliN [K02417]
  VT84_14645: hypothetical protein [K02418]
  fliP (VT84_14635): Flagellar biosynthetic protein FliP precursor [K02419]
  fliQ (VT84_14630): Flagellar biosynthetic protein FliQ [K02420]
  VT84_14625: flagellar biosynthesis protein FliR [K02421]
  flhA (VT84_14615): Flagellar biosynthesis protein FlhA [K02400]
  flhB_1 (VT84_14620): Flagellar biosynthetic protein FlhB [K02401]
  VT84_11515: flagellar basal body P-ring biosynthesis protein FlgA [K02386]
  flgB (VT84_14690): Flagellar basal body rod protein FlgB [K02387]
  flgC (VT84_14685): Flagellar basal-body rod protein FlgC [K02388]
  flgD (VT84_11590): Basal-body rod modification protein FlgD [K02389]
  flgE (VT84_11585): Flagellar hook protein FlgE [K02390]
  flgG_2 (VT84_11505): Flagellar basal-body rod protein FlgG [K02391]
  flgG_1 (VT84_04375): Flagellar basal-body rod protein FlgG [K02392]
  flgG_4 (VT84_23815): Flagellar basal-body rod protein FlgG [K02392]
  flgG_3 (VT84_11510): Flagellar basal-body rod protein FlgG [K02392]
  flgG_5 (VT84_27645): Flagellar basal-body rod protein FlgG [K02392]
  flgH (VT84_11520): Flagellar L-ring protein precursor [K02393]
  flgI (VT84_11525): Flagellar P-ring protein precursor [K02394]
  flgJ (VT84_11530): Peptidoglycan hydrolase FlgJ [K02395]
  flgK (VT84_11540): Flagellar hook-associated protein 1 [K02396]
  flgL (VT84_11545): Flagellar hook-associated protein 3 [K02397]
  fliC (VT84_11490): A-type flagellin [K02406]
  fliD (VT84_11495): Flagellar hook-associated protein 2 [K02407]
  VT84_11500: flagellar protein FliS [K02422]
  motA (VT84_11615): Motility protein A [K02556]
  motB (VT84_11610): Motility protein B [K02557]
  sigA_1 (VT84_03675): RNA polymerase sigma factor SigA [K03086]
  sigA_2 (VT84_05375): RNA polymerase sigma factor SigA [K03086]
  rpoD (VT84_08300): RNA polymerase sigma factor RpoD [K03086]
  hrdA (VT84_16080): RNA polymerase principal sigma factor HrdA [K03086]
  sigA_3 (VT84_23775): RNA polymerase sigma factor SigA [K03086]
  sigA_4 (VT84_26155): RNA polymerase sigma factor SigA [K03086]
  sigA_5 (VT84_29990): RNA polymerase sigma factor SigA [K03086]
  rpoN (VT84_18770): RNA polymerase sigma-54 factor [K03092]
  sigD_1 (VT84_14610): RNA polymerase sigma-D factor [K02405]
  fliA (VT84_35965): RNA polymerase sigma factor FliA [K02405]
